Organism: Rhodovulum euryhalinum. Proteins placed by automatic annotation (unreviewed entries).

Sub-pathway: glycolate from 2-phosphoglycolate
Step 1 of 1: phosphoglycolate phosphatase (EC 3.1.3.18). Genes: EV655_11089 (A0A4R2KBV4)
  2-phosphoglycolate + H2O = glycolate + phosphate [RHEA:14369]

Pathway: glycolate biosynthesis (organic acid metabolism) in Rhodovulum euryhalinum.
